Cobalamin transport and metabolism - Teleopsis dalmanni (Malaysian stalk-eyed fly)
KEGG pathway tda04980
Organism: Teleopsis dalmanni (Malaysian stalk-eyed fly) (Eukaryotes > Animals > Insects > Diptera)
Genes are placed on KEGG's reference pathway by orthology. The organism may not use every step.
Class: Organismal Systems > Digestive system

## Interactions and regulation (reference wiring, genes placed by orthology)
* Key: -> activation, -| inhibition, => induced expression, =| repressed expression, --- binding, -+- dissociation, ..> indirect effect, -/- lost interaction, ... state change.
* Cob(II)alamin --- 119670368 [MMADHC]
* Cob(II)alamin -> 119670368 [MMADHC] (binding/association)
* 119670368 [MMADHC] ... Cob(II)alamin
* [Methionine synthase]-cob(II)alamin -> 119681733 [MTRR] (binding/association)

## Genes
* 119670368: cobalamin trafficking protein CblD-like isoform X1 [K26006]
* 119681733: methionine synthase reductase [K00597; EC 1.16.1.8]
* Hcf (119683190): host cell factor isoform X1 [K14966]
* 119670171: peroxiredoxin 1-like isoform X1 [K13279; EC 1.11.1.24]
* 119670211: peroxiredoxin 1-like isoform X1 [K13279; EC 1.11.1.24]
